Organism: Bacteroides massiliensis
Category: Metabolite Pathway / Metabolic
Propagated by homology from SMP0001910

## Description
Curcumin is metabolized by being reduced through a NADPH dependent curcumin reductase resulting in a dihydrocurcumin. This compound is then reduced again through a NADPH-dependent dihydrocurcumin reductase resulting in a tetrahydrocurcumin. It is not know yet how this compound enters E.coli

## Compounds and other labels in the diagram
Curcumin; Dihydrocurcumin; Hydrogen Ion; NADP; NADPH; Tetrahydrocurcumin

Pathway: Curcumin Degradation (SMP0472936)